Organism: Pochonia chlamydosporia 170. Proteins placed by automatic annotation (unreviewed entries).

Sub-pathway: 5-aminolevulinate from glycine
Step 1 of 1: 5-aminolevulinate synthase (EC 2.3.1.37). Genes: VFPPC_15558 (A0A179FYX9)
  succinyl-CoA + glycine + H(+) = 5-aminolevulinate + CO2 + CoA [RHEA:12921]

Sub-pathway: coproporphyrinogen-III from 5-aminolevulinate
Step 1 of 4: porphobilinogen synthase (EC 4.2.1.24). Genes: VFPPC_07323 (A0A179F963)
  2 5-aminolevulinate = porphobilinogen + 2 H2O + H(+) [RHEA:24064]
Step 2 of 4: hydroxymethylbilane synthase (EC 2.5.1.61). Genes: VFPPC_06727 (A0A179F5A7), VFPPC_14058 (A0A179FJ28)
  4 porphobilinogen + H2O = hydroxymethylbilane + 4 NH4(+) [RHEA:13185]
Step 4 of 4: uroporphyrinogen decarboxylase (EC 4.1.1.37). Genes: VFPPC_05481 (A0A179FFU1)
  uroporphyrinogen III + 4 H(+) = coproporphyrinogen III + 4 CO2 [RHEA:19865]
  uroporphyrinogen I + 4 H(+) = coproporphyrinogen I + 4 CO2 [RHEA:31239]

Sub-pathway: protoporphyrin-IX from protoporphyrinogen-IX
Step 1 of 1: protoporphyrinogen oxidase (EC 1.3.3.4). Genes: VFPPC_05563 (A0A179FFY6)
  protoporphyrinogen IX + 3 O2 = protoporphyrin IX + 3 H2O2 [RHEA:25576]

Not placed at a step:
Other members. Genes: VFPPC_08167 (A0A179FNA6), VFPPC_01092 (A0A179G6B7)

Pathway: protoporphyrin-IX biosynthesis (porphyrin-containing compound metabolism) in Pochonia chlamydosporia 170.
